Organism: Plasmodiophora brassicae. Proteins placed by automatic annotation (unreviewed entries).

Sub-pathway: CTP from UDP
Step 2 of 2: CTP synthase (glutamine hydrolyzing) (EC 6.3.4.2). Genes: PBRA_001586 (A0A0G4IZ32)
  UTP + L-glutamine + ATP + H2O = CTP + L-glutamate + ADP + phosphate + 2 H(+) [RHEA:26426]

Pathway: CTP biosynthesis via de novo pathway (pyrimidine metabolism) in Plasmodiophora brassicae.
